# Pyrimidine metabolism - Chromohalobacter israelensis
KEGG pathway csa00240
Organism: Chromohalobacter israelensis (Prokaryotes > Bacteria > other Gammaproteobacteria > Chromohalobacter)
Genes are placed on KEGG's reference pathway by orthology. The organism may not use every step.
Class: Metabolism > Nucleotide metabolism

Pyrimidine deoxyribonucleotide biosynthesis, UDP => dTTP (module M00938, complete in this genome)
Step 1: UDP => dUDP. dUDP + Thioredoxin disulfide + H2O <=> Thioredoxin + UDP (R02018, EC 1.17.4.1). Catalysed by ribonucleoside-diphosphate reductase alpha chain: Csal_0379, Csal_0668; ribonucleoside-diphosphate reductase beta chain: Csal_0380, Csal_0667.
Step 2: dUDP <=> dUTP. ATP + dUDP <=> ADP + dUTP (R02331, EC 2.7.4.6). Catalysed by nucleoside-diphosphate kinase: Csal_2850.
Step 3: dUTP => dUMP. dUTP + H2O <=> dUMP + Diphosphate (R02100, EC 3.6.1.23). Catalysed by dUTP diphosphatase: Csal_2982.
Step 4: dUMP => dTMP. dUMP + 5,10-Methylenetetrahydrofolate <=> Dihydrofolate + dTMP (R02101, EC 2.1.1.45). Catalysed by thymidylate synthase: Csal_2572.
Step 5: dTMP => dTDP. ATP + dTMP <=> ADP + dTDP (R02094, EC 2.7.4.9). Catalysed by dTMP kinase: Csal_1606.
Step 6: dTDP <=> dTTP. ATP + dTDP <=> ADP + dTTP (R02093, EC 2.7.4.6). Catalysed by nucleoside-diphosphate kinase: Csal_2850.

Pyrimidine ribonucleotide biosynthesis, UMP => UDP/UTP,CDP/CTP (module M00052, complete in this genome)
Step 1: UMP <=> UDP. ATP + UMP <=> ADP + UDP (R00158, EC 2.7.4.22). Catalysed by uridylate kinase: Csal_0565.
Step 2: UDP <=> UTP. ATP + UDP <=> ADP + UTP (R00156, EC 2.7.4.6). Catalysed by nucleoside-diphosphate kinase: Csal_2850.
Step 3: UTP => CTP. ATP + UTP + Ammonia <=> ADP + Orthophosphate + CTP (R00571, EC 6.3.4.2). Catalysed by CTP synthase: Csal_0617. Alternatively: ATP + UTP + L-Glutamine + H2O <=> ADP + Orthophosphate + CTP + L-Glutamate (R00573, EC 6.3.4.2). Catalysed by CTP synthase: Csal_0617.
Step 4: CTP <=> CDP. ATP + CDP <=> ADP + CTP (R00570, EC 2.7.4.6). Catalysed by nucleoside-diphosphate kinase: Csal_2850.

Deoxyribonucleotide biosynthesis, ADP/GDP/CDP/UDP => dATP/dGTP/dCTP/dUTP (module M00053, complete in this genome)
Step 1: ADP => dADP. dADP + Thioredoxin disulfide + H2O <=> Thioredoxin + ADP (R02017, EC 1.17.4.1). Catalysed by ribonucleoside-diphosphate reductase alpha chain: Csal_0379, Csal_0668; ribonucleoside-diphosphate reductase beta chain: Csal_0380, Csal_0667.
Step 2: dADP => dATP. ATP + dADP <=> ADP + dATP (R01137, EC 2.7.4.6). Catalysed by nucleoside-diphosphate kinase: Csal_2850.
Step 3: New starting compound: GDP => dGDP. dGDP + Thioredoxin disulfide + H2O <=> GDP + Thioredoxin (R02019, EC 1.17.4.1). Catalysed by ribonucleoside-diphosphate reductase alpha chain: Csal_0379, Csal_0668; ribonucleoside-diphosphate reductase beta chain: Csal_0380, Csal_0667.
Step 4: dGDP => dGTP. ATP + dGDP <=> ADP + dGTP (R01857, EC 2.7.4.6). Catalysed by nucleoside-diphosphate kinase: Csal_2850.
Step 5: New starting compound: CDP => dCDP. dCDP + Thioredoxin disulfide + H2O <=> Thioredoxin + CDP (R02024, EC 1.17.4.1). Catalysed by ribonucleoside-diphosphate reductase alpha chain: Csal_0379, Csal_0668; ribonucleoside-diphosphate reductase beta chain: Csal_0380, Csal_0667.
Step 6: dCDP <=> dCTP. ATP + dCDP <=> ADP + dCTP (R02326, EC 2.7.4.6). Catalysed by nucleoside-diphosphate kinase: Csal_2850.
Step 7: New starting compound: UDP => dUDP. Reaction R02018 (Csal_0379, Csal_0668, Csal_0380, Csal_0667), as in step 1 of module M00938.
Step 8: dUDP <=> dUTP. Reaction R02331 (Csal_2850), as in step 2 of module M00938.

De novo pyrimidine biosynthesis, glutamine (+ PRPP) => UMP (module M00051, partly present)
Step 1: L-Glutamine => Carbamoyl phosphate. 2 ATP + L-Glutamine + HCO3- + H2O <=> 2 ADP + Orthophosphate + L-Glutamate + Carbamoyl phosphate (R00575, EC 6.3.5.5). Catalysed by carbamoyl-phosphate synthase large subunit: Csal_3085; carbamoyl-phosphate synthase small subunit: Csal_3086.
Step 2: Carbamoyl phosphate => N-Carbamoyl-L-aspartate. Carbamoyl phosphate + L-Aspartate <=> Orthophosphate + N-Carbamoyl-L-aspartate (R01397, EC 2.1.3.2). Catalysed by aspartate carbamoyltransferase catalytic subunit: Csal_0063.
Step 3: N-Carbamoyl-L-aspartate <=> (S)-Dihydroorotate. (S)-Dihydroorotate + H2O <=> N-Carbamoyl-L-aspartate (R01993, EC 3.5.2.3). Catalysed by dihydroorotase: Csal_3231.
Step 4: (S)-Dihydroorotate <=> Orotate. (S)-Dihydroorotate + Quinone <=> Orotate + Hydroquinone (R01868, EC 1.3.5.2). Catalysed by dihydroorotate dehydrogenase: Csal_1342.
Step 5: Orotate + 5-Phospho-alpha-D-ribose 1-diphosphate <=> Orotidine 5'-phosphate. Orotidine 5'-phosphate + Diphosphate <=> Orotate + 5-Phospho-alpha-D-ribose 1-diphosphate (R01870, EC 2.4.2.10). Catalysed by orotate phosphoribosyltransferase: Csal_3204.
Step 6: Orotidine 5'-phosphate => UMP. Orotidine 5'-phosphate <=> UMP + CO2 (R00965, EC 4.1.1.23). Catalysed by orotidine-5'-phosphate decarboxylase: Csal_2155.

Further reactions
  3-Ureidopropionate => beta-Alanine. 3-Ureidopropionate + H2O <=> beta-Alanine + CO2 + Ammonia (R00905, EC 3.5.1.6). Catalysed by beta-ureidopropionase / N-carbamoyl-L-amino-acid hydrolase: Csal_0031, Csal_1186.
  (R)-3-Ureidoisobutyrate => (R)-3-Amino-2-methylpropanoate. (R)-3-Ureidoisobutyrate + H2O <=> (R)-3-Amino-2-methylpropanoate + CO2 + Ammonia (R04666, EC 3.5.1.6). Catalysed by beta-ureidopropionase / N-carbamoyl-L-amino-acid hydrolase: Csal_0031, Csal_1186.
  Uracil => UMP. UMP + Diphosphate <=> Uracil + 5-Phospho-alpha-D-ribose 1-diphosphate (R00966, EC 2.4.2.9). Catalysed by uracil phosphoribosyltransferase: Csal_2095.
  UMP => Uridine. UMP + H2O <=> Uridine + Orthophosphate (R00963, EC 3.1.3.5). Catalysed by 5'-nucleotidase: Csal_0794; 5'/3'-nucleotidase: Csal_2635.
  UMP => Uracil. UMP + H2O <=> Uracil + D-Ribose 5-phosphate (R12955, EC 3.2.2.10). Catalysed by pyrimidine/purine-5'-nucleotide nucleosidase: Csal_1809.
  dUMP => dUDP. ATP + dUMP <=> ADP + dUDP (R02098, EC 2.7.4.9). Catalysed by dTMP kinase: Csal_1606.
  dUMP => Deoxyuridine. dUMP + H2O <=> Deoxyuridine + Orthophosphate (R02102, EC 3.1.3.5). Catalysed by 5'-nucleotidase: Csal_0794; 5'/3'-nucleotidase: Csal_2635.
  Deoxyuridine <=> Uracil. Deoxyuridine + Orthophosphate <=> Uracil + 2-Deoxy-D-ribose 1-phosphate (R02484, EC 2.4.2.4). Catalysed by thymidine phosphorylase: Csal_0830.
  dTMP => Thymidine. dTMP + H2O <=> Thymidine + Orthophosphate (R01569, EC 3.1.3.5). Catalysed by 5'-nucleotidase: Csal_0794; 5'/3'-nucleotidase: Csal_2635.
  dTMP => Thymine. dTMP + H2O <=> Thymine + 2-Deoxy-D-ribose 1-phosphate (R12956, EC 3.2.2.10). Catalysed by pyrimidine/purine-5'-nucleotide nucleosidase: Csal_1809.
  Thymidine <=> Thymine + 2-Deoxy-D-ribose 1-phosphate. Thymidine + Orthophosphate <=> Thymine + 2-Deoxy-D-ribose 1-phosphate (R01570, EC 2.4.2.4). Catalysed by thymidine phosphorylase: Csal_0830.
  dTTP => dTMP. dTTP + H2O <=> dTMP + Diphosphate (R11323, EC 3.6.1.9, 3.6.1.-). Catalysed by nucleoside triphosphate diphosphatase: Csal_1639; nucleoside triphosphate pyrophosphatase: Csal_2237.
  UTP => UMP. UTP + H2O <=> UMP + Diphosphate (R00662, EC 3.6.1.9, 3.6.1.-). Catalysed by nucleoside triphosphate diphosphatase: Csal_1639; nucleoside triphosphate pyrophosphatase: Csal_2237.
  CTP => CMP. CTP + H2O <=> CMP + Diphosphate (R00515, EC 3.6.1.9, 3.6.1.-). Catalysed by nucleoside triphosphate diphosphatase: Csal_1639; nucleoside triphosphate pyrophosphatase: Csal_2237.
  CMP => Cytosine. CMP + H2O <=> Cytosine + D-Ribose 5-phosphate (R00510, EC 3.2.2.10). Catalysed by pyrimidine/purine-5'-nucleotide nucleosidase: Csal_1809.
  Cytosine => Uracil. Cytosine + H2O <=> Uracil + Ammonia (R00974, EC 3.5.4.1). Catalysed by cytosine/creatinine deaminase: Csal_2506.
  CMP => Cytidine. CMP + H2O <=> Cytidine + Orthophosphate (R00511, EC 3.1.3.5). Catalysed by 5'-nucleotidase: Csal_0794; 5'/3'-nucleotidase: Csal_2635.
  CMP <=> CDP. ATP + CMP <=> ADP + CDP (R00512, EC 2.7.4.25). Catalysed by CMP/dCMP kinase: Csal_2164.
  dCMP => Deoxycytidine. dCMP + H2O <=> Deoxycytidine + Orthophosphate (R01664, EC 3.1.3.5). Catalysed by 5'-nucleotidase: Csal_0794; 5'/3'-nucleotidase: Csal_2635.
  dCMP <=> dCDP. ATP + dCMP <=> ADP + dCDP (R01665, EC 2.7.4.25). Catalysed by CMP/dCMP kinase: Csal_2164.
  2'-Deoxy-5-hydroxymethylcytidine-5'-diphosphate => 2'-Deoxy-5-hydroxymethylcytidine-5'-triphosphate. 2'-Deoxy-5-hydroxymethylcytidine-5'-diphosphate + ATP <=> 2'-Deoxy-5-hydroxymethylcytidine-5'-triphosphate + ADP (R00139, EC 2.7.4.6). Catalysed by nucleoside-diphosphate kinase: Csal_2850.
  Deoxycytidine => Deoxyuridine. Deoxycytidine + H2O <=> Deoxyuridine + Ammonia (R02485, EC 3.5.4.5). Catalysed by cytidine deaminase: Csal_0827.
  dCTP => dUTP. dCTP + H2O <=> dUTP + Ammonia (R02325, EC 3.5.4.13). Catalysed by dCTP deaminase: Csal_2114.
  Cytidine => Uridine. Cytidine + H2O <=> Uridine + Ammonia (R01878, EC 3.5.4.5). Catalysed by cytidine deaminase: Csal_0827.
  5-Methylcytosine => Thymine. 5-Methylcytosine + H2O <=> Thymine + Ammonia (R01411, EC 3.5.4.1). Catalysed by cytosine/creatinine deaminase: Csal_2506.
  3'-UMP => Uridine. 3'-UMP + H2O <=> Uridine + Orthophosphate (R01877, EC 3.1.3.6). Catalysed by 5'/3'-nucleotidase: Csal_2635.
  3'-CMP => Cytidine. 3'-CMP + H2O <=> Cytidine + Orthophosphate (R02370, EC 3.1.3.6). Catalysed by 5'/3'-nucleotidase: Csal_2635.

Modules complete in this genome
  Pyrimidine ribonucleotide biosynthesis, UMP => UDP/UTP,CDP/CTP (M00052)
  Deoxyribonucleotide biosynthesis, ADP/GDP/CDP/UDP => dATP/dGTP/dCTP/dUTP (M00053)
  Pyrimidine deoxyribonucleotide biosynthesis, UDP => dTTP (M00938)
